A KEGG organism pathway
Organism: Paramisgurnus dabryanus (large-scale loach) (Eukaryotes > Animals > Fishes > Cypriniformes)
Projected from a reference pathway through KEGG orthologs, so not all of it need apply to this organism.

[Genes]
* 135728128: C-C chemokine receptor type 5-like [K04180]
* 135728131: C-C chemokine receptor type 5-like [K04180]
* 135728282: C-C chemokine receptor type 5-like isoform X1 [K04180]
* 135728286: C-C chemokine receptor type 5-like [K04180]
* 135728308: C-C chemokine receptor type 5-like [K04180]
* 135728309: C-C chemokine receptor type 5-like [K04180]
* 135728310: C-C chemokine receptor type 5-like [K04180]
* cxcr4a (135717875): (RefSeq) C-X-C chemokine receptor type 4a [K04189]
* cxcr4b (135782477): (RefSeq) C-X-C chemokine receptor type 4b [K04189]

Name of this pathway: Virion - Human immunodeficiency virus - Paramisgurnus dabryanus (large-scale loach)
KEGG pathway pdab03260
Class: Genetic Information Processing > Information processing in viruses
